L-histidine degradation into L-glutamate in Roseivirga ehrenbergii

Class: Amino-acid degradation. Proteins placed by automatic annotation (unreviewed entries).

Sub-pathway: N-formimidoyl-L-glutamate from L-histidine
Step 1 of 3: histidine ammonia-lyase (EC 4.3.1.3). Genes: MB14_01410 (A0A150XTL3)
  L-histidine = trans-urocanate + NH4(+) [RHEA:21232]
Step 2 of 3: urocanate hydratase (EC 4.2.1.49). Genes: hutU (MB14_01405, A0A150XTJ0)
  4-imidazolone-5-propanoate = trans-urocanate + H2O [RHEA:13101]

Sub-pathway: L-glutamate from N-formimidoyl-L-glutamate (hydrolase route)
Step 1 of 1: formimidoylglutamase (EC 3.5.3.8). Genes: hutG (MB14_01395, A0A150XTK6)
  N-formimidoyl-L-glutamate + H2O = formamide + L-glutamate [RHEA:22492]
